Photosynthesis - antenna proteins - Aegilops tauschii (wheat D)
KEGG pathway ats00196
Organism: Aegilops tauschii (wheat D) (Eukaryotes > Plants > Monocots > Grass family)
The steps and any description are KEGG's general ones. This genome's genes are matched to them by orthology.
Class: Metabolism > Energy metabolism

The chlorophyll-binding subunits of photosystems I and II are internal antenna light-harvesting proteins of oxygenic photosynthesis. The antenna proteins that exist in phycobilisomes in cyanobacteria and light-harvesting chlorophyll protein complexes in green plants act as peripheral antenna systems, enabling more efficient absorption of light energy.

Genes
* 109733553: chlorophyll a-b binding protein 1B-21, chloroplastic [K08907]
* 109774126: photosystem I chlorophyll a/b-binding protein 6, chloroplastic-like [K08908]
* 109748764: chlorophyll a-b binding protein 7, chloroplastic [K08908]
* 109759697: chlorophyll a-b binding protein 8, chloroplastic [K08909]
* 109773842: chlorophyll a-b binding protein 1B-20, chloroplastic [K08910]
* 109778909: photosystem I chlorophyll a/b-binding protein 5, chloroplastic [K08911]
* 109781487: chlorophyll a-b binding protein of LHCII type 1-like [K08912]
* 109781488: chlorophyll a-b binding protein of LHCII type 1-like [K08912]
* 109781490: chlorophyll a-b binding protein of LHCII type 1 [K08912]
* 109768785: chlorophyll a-b binding protein of LHCII type 1-like [K08912]
* 109754765: chlorophyll a-b binding protein of LHCII type 1-like [K08912]
* 109732966: chlorophyll a-b binding protein of LHCII type 1-like [K08912]
* 109770542: chlorophyll a-b binding protein of LHCII type 1-like [K08912]
* 109770544: chlorophyll a-b binding protein of LHCII type 1-like [K08912]
* 109770545: chlorophyll a-b binding protein of LHCII type 1-like [K08912]
* 109744136: chlorophyll a-b binding protein of LHCII type 1-like [K08912]
* 109744137: chlorophyll a-b binding protein of LHCII type 1-like [K08912]
* 109744145: chlorophyll a-b binding protein of LHCII type 1-like [K08912]
* 109767094: chlorophyll a-b binding protein of LHCII type 1-like [K08912]
* 109760288: chlorophyll a-b binding protein of LHCII type 1-like [K08912]
* 109773260: chlorophyll a-b binding protein of LHCII type 1-like [K08912]
* 109749131: chlorophyll a-b binding protein, chloroplastic [K08913]
* 109764234: chlorophyll a-b binding protein of LHCII type III, chloroplastic [K08914]
* 109764224: chlorophyll a-b binding protein CP29.2, chloroplastic-like [K08915]
* 109780963: chlorophyll a-b binding protein CP26, chloroplastic [K08916]
* 109786531: chlorophyll a-b binding protein CP24 10B, chloroplastic [K08917]
* 109754692: chlorophyll a-b binding protein of LHCII type 1 isoform X1 [K14172]

Related pathways
* Photosynthesis
